Membrane bioenergetics in Deinococcus soli Cha et al 2016 N5
Subsystem of EMBL GEMs Deinococcus soli Cha et al 2016 N5, a genome-scale metabolic model of Deinococcus soli Cha et al 2016 N5. It holds 3 reactions and 2 genes.
The model file names no subsystems; reactions are grouped by the subsystem or pathway that their identifiers have in BiGG, VMH, KEGG or MetaCyc, so a group may be only a fragment of its pathway.

reaction | equation | compartment | EC | gene rule | PMID
FMN reductase  NADPH dependent | FMN + H+ + Nicotinamide adenine dinucleotide phosphate - reduced => Nicotinamide adenine dinucleotide phosphate + Flavin mononucleotide reduced | cytosol | - | WP_046842939.1 | -
NADH dehydrogenase  Menaquinone 7  no proton | H+ + Nicotinamide adenine dinucleotide - reduced + Menaquinone 7 => Nicotinamide adenine dinucleotide + Menaquinol 7 | cytosol | - | WP_046844616.1 | -
Nitrate reductase | 2 H+ [cytosol] + Nitrate [cytosol] + Menaquinol 7 [cytosol] => H2O [cytosol] + Nitrite [cytosol] + 2 H+ [extracellular space] + Menaquinone 7 [cytosol] | several | - | - | -